EMBL GEMs Mycoplasma capricolum subsp capricolum ATCC 27343: Transport
Organism: Mycoplasma capricolum subsp capricolum ATCC 27343
53 reactions and 19 genes.
The model file names no subsystems; reactions are grouped by the subsystem or pathway that their identifiers have in BiGG, VMH, KEGG or MetaCyc, so a group may be only a fragment of its pathway.

- H+ [extracellular space] + 6-Phospho-D-gluconate [extracellular space] <-> 6-Phospho-D-gluconate [cytosol] + H+ [cytosol]. 6 Phospho D gluconate transport inout via proton symport, no gene assigned.
- Phosphoenolpyruvate [cytosol] + N-Acetyl-D-glucosamine [extracellular space] -> N-Acetyl-D-glucosamine 6-phosphate [cytosol] + Pyruvate [cytosol]. N-Acetyl-D-glucosamine transport via PEP:Pyr PTS, encoded by WP_011387026.1 or (WP_011387026.1 and WP_011387121.1 and WP_011387560.1).
- AMP [extracellular space] + H+ [extracellular space] <-> AMP [cytosol] + H+ [cytosol]. AMP transport inout via proton symport, no gene assigned.
- ATP [cytosol] + Calcium [cytosol] + H2O [cytosol] -> ADP [cytosol] + H+ [cytosol] + Phosphate [cytosol] + Calcium [extracellular space]. Calcium efflux  via ABC system (EC 3.6.3, 3.6.3.8), encoded by WP_011387132.1.
- H+ [cytosol] + 2 Chloride [extracellular space] <-> 2 Chloride [cytosol] + H+ [extracellular space]. Chloride transport via proton antiport (2:1) (periplasm), no gene assigned.
- Coenzyme A [extracellular space] <-> Coenzyme A [cytosol]. COAt, no gene assigned.
- ATP [cytosol] + H2O [cytosol] + Cu2+ [extracellular space] -> ADP [cytosol] + Cu2+ [cytosol] + H+ [cytosol] + Phosphate [cytosol]. Copper transport via ABC system (EC 3.6.3.4), no gene assigned.
- Cys-Gly [extracellular space] + H+ [extracellular space] -> Cys-Gly [cytosol] + H+ [cytosol]. Cys Gly transport in via symport, no gene assigned.
- Dodecanoate (n-C12:0) [periplasm] + H+ [periplasm] -> Dodecanoate (n-C12:0) [cytosol] + H+ [cytosol]. Dodecanoate transport via proton symport, no gene assigned.
- H+ [extracellular space] + Dextrin [extracellular space] -> H+ [cytosol] + Dextrin [cytosol]. Dextrin transport in via proton symport, no gene assigned.
- H+ [extracellular space] + D-Serine [extracellular space] <-> H+ [cytosol] + D-Serine [cytosol]. D-serine transport via proton symport, no gene assigned.
- ATP [cytosol] + H2O [cytosol] + Fe2+ [extracellular space] -> ADP [cytosol] + Fe2+ [cytosol] + H+ [cytosol] + Phosphate [cytosol]. Iron (II) transport via ABC system, encoded by WP_011387637.1.
- H+ [extracellular space] + Folate [extracellular space] <-> H+ [cytosol] + Folate [cytosol]. Folate transport via proton simport, no gene assigned.
- Phosphoenolpyruvate [cytosol] + D-Fructose [extracellular space] -> D-Fructose 1-phosphate [cytosol] + Pyruvate [cytosol]. D-fructose transport via PEP:Pyr PTS, encoded by WP_011387679.1 or (WP_011387121.1 and WP_011387560.1 and WP_011387679.1).
- Phosphoenolpyruvate [cytosol] + Galactitol [extracellular space] -> Galactitol 1-phosphate [cytosol] + Pyruvate [cytosol]. Galactitol transport via PEP:Pyr PTS, no gene assigned.
- Phosphoenolpyruvate [cytosol] + D-Glucosamine [extracellular space] -> D-Glucosamine 6-phosphate [cytosol] + Pyruvate [cytosol]. D-glucosamine transport via PEP:Pyr PTS, encoded by WP_011387121.1 and WP_011387122.1 and WP_011387560.1.
- Phosphoenolpyruvate [cytosol] + D-Glucose [extracellular space] -> D-Glucose 6-phosphate [cytosol] + Pyruvate [cytosol]. D-glucose transport via PEP:Pyr PTS, encoded by (WP_011386993.1 and WP_011387026.1 and WP_011387122.1) or (WP_011387026.1 and WP_011387122.1 and WP_011387616.1) or (WP_011387121.1 and WP_011387560.1 and WP_011387670.1).
- ATP [cytosol] + H2O [cytosol] + L-Glutamine [extracellular space] -> ADP [cytosol] + L-Glutamine [cytosol] + H+ [cytosol] + Phosphate [cytosol]. L-glutamine transport via ABC system (EC 3.6.3.21), no gene assigned.
- L-Glutamate [extracellular space] + Sodium [extracellular space] -> L-Glutamate [cytosol] + Sodium [cytosol]. Na+/glutamate symport, encoded by WP_011387683.1.
- Glycerol [extracellular space] -> Glycerol [cytosol]. Glycerol transport via uniport (facilitated diffusion), encoded by WP_011387105.1.
- H+ [periplasm] + Hexadecanoate (n-C16:0) [periplasm] -> H+ [cytosol] + Hexadecanoate (n-C16:0) [cytosol]. Hexadecanoate transport via proton symport, no gene assigned.
- H+ [extracellular space] + L-Histidine [extracellular space] <-> H+ [cytosol] + L-Histidine [cytosol]. L histidine reversible transport via proton symport, no gene assigned.
- H+ [extracellular space] + 4-Hydroxyphenylacetate [extracellular space] <-> H+ [cytosol] + 4-Hydroxyphenylacetate [cytosol]. Ydroxyphenylacetate transport in via proton symporter, no gene assigned.
- H+ [extracellular space] + L-Isoleucine [extracellular space] <-> H+ [cytosol] + L-Isoleucine [cytosol]. L isoleucine reversible transport via proton symport, no gene assigned.
- H+ [extracellular space] + Myo-Inositol [extracellular space] <-> H+ [cytosol] + Myo-Inositol [cytosol]. Inositol transport in via proton symport, no gene assigned.
- H+ [extracellular space] + L-Leucine [extracellular space] <-> H+ [cytosol] + L-Leucine [cytosol]. L leucine reversible transport via proton symport, no gene assigned.
- ATP [cytosol] + H2O [cytosol] + Maltoheptaose [extracellular space] -> ADP [cytosol] + H+ [cytosol] + Maltoheptaose [cytosol] + Phosphate [cytosol]. MALTHPabc, no gene assigned.
- H+ [extracellular space] + D-Mannose 1-phosphate [extracellular space] <-> H+ [cytosol] + D-Mannose 1-phosphate [cytosol]. MAN1P transport inout via proton symport, no gene assigned.
- ATP [cytosol] + H2O [cytosol] + L methionine R oxide [extracellular space] -> ADP [cytosol] + H+ [cytosol] + Phosphate [cytosol] + L methionine R oxide [cytosol]. L methionine R oxide transport via ABC system, no gene assigned.
- Magnesium [extracellular space] -> Magnesium [cytosol]. Magnesium transport in/out via permease (no H+), encoded by WP_011387594.1.
- Phosphoenolpyruvate [cytosol] + D-Mannitol [extracellular space] -> D-Mannitol 1-phosphate [cytosol] + Pyruvate [cytosol]. Mannitol transport via PEP:Pyr PTS, encoded by WP_011386931.1 and WP_011387121.1 and WP_011387560.1.
- H+ [extracellular space] + Mn2+ [extracellular space] -> H+ [cytosol] + Mn2+ [cytosol]. Manganese transport in via proton symport, no gene assigned.
- Potassium [cytosol] + Sodium [extracellular space] -> Sodium [cytosol] + Potassium [extracellular space]. NAKtr, no gene assigned.
- Sodium [cytosol] + 2 H+ [extracellular space] -> 2 H+ [cytosol] + Sodium [extracellular space]. Sodium proton antiporter (H:NA is 2), no gene assigned.
- H+ [periplasm] + Octadecanoate (n-C18:0) [periplasm] -> H+ [cytosol] + Octadecanoate (n-C18:0) [cytosol]. Octadecanoate transport via proton symport, no gene assigned.
- H+ [periplasm] + Octadecenoate (n-C18:1) [periplasm] -> H+ [cytosol] + Octadecenoate (n-C18:1) [cytosol]. Octadecenoate transport via proton symport, no gene assigned.
- Phthiocerol dimycocerosate A (Mtb) [cytosol] -> Phthiocerol dimycocerosate A (Mtb) [extracellular space]. Pdima translocase, no gene assigned.
- H+ [extracellular space] + L-Phenylalanine [extracellular space] <-> H+ [cytosol] + L-Phenylalanine [cytosol]. L phenylalanine reversible transport via proton symport, no gene assigned.
- ATP [cytosol] + H2O [cytosol] + Phosphate [extracellular space] -> ADP [cytosol] + H+ [cytosol] + 2 Phosphate [cytosol]. Phosphate transport via ABC system (EC 3.6.3.27), encoded by WP_011387356.1.
- ATP [cytosol] + H2O [cytosol] + L-Proline [extracellular space] -> ADP [cytosol] + H+ [cytosol] + Phosphate [cytosol] + L-Proline [cytosol]. L-proline transport via ABC system, no gene assigned.
- H+ [extracellular space] + Riboflavin [extracellular space] -> H+ [cytosol] + Riboflavin [cytosol]. Riboflavin transport in via proton symport, no gene assigned.
- H+ [extracellular space] + L-Serine [extracellular space] <-> H+ [cytosol] + L-Serine [cytosol]. L serine reversible transport via proton symport, no gene assigned.
- Phosphoenolpyruvate [cytosol] + Sucrose [extracellular space] -> Pyruvate [cytosol] + Sucrose 6-phosphate [cytosol]. Sucrose transport via PEP:Pyr PTS, encoded by WP_011387482.1 or (WP_011387121.1 and WP_011387482.1 and WP_011387560.1).
- ATP [cytosol] + H2O [cytosol] + Sulfate [extracellular space] -> ADP [cytosol] + H+ [cytosol] + Phosphate [cytosol] + Sulfate [cytosol]. Sulfate transport via ABC system (EC 3.6.3.25), no gene assigned.
- H+ [extracellular space] + L-Threonine [extracellular space] <-> H+ [cytosol] + L-Threonine [cytosol]. L threonine reversible transport via proton symport, no gene assigned.
- H+ [extracellular space] + L-Tryptophan [extracellular space] <-> H+ [cytosol] + L-Tryptophan [cytosol]. L tryptophan reversible transport via proton symport, no gene assigned.
- H+ [periplasm] + Tetradecanoate (n-C14:0) [periplasm] -> H+ [cytosol] + Tetradecanoate (n-C14:0) [cytosol]. Tetradecanoate transport via proton symport, no gene assigned.
- H+ [extracellular space] + L-Tyrosine [extracellular space] <-> H+ [cytosol] + L-Tyrosine [cytosol]. L tyrosine reversible transport via proton symport, no gene assigned.
- H+ [extracellular space] + L-Valine [extracellular space] <-> H+ [cytosol] + L-Valine [cytosol]. L valine reversible transport via proton symport, no gene assigned.
- H+ [extracellular space] + D-Xylose [extracellular space] -> H+ [cytosol] + D-Xylose [cytosol]. D-xylose transport in via proton symport, no gene assigned.
- ATP [cytosol] + H2O [cytosol] + Zinc [extracellular space] -> ADP [cytosol] + H+ [cytosol] + Phosphate [cytosol] + Zinc [cytosol]. Zinc transport via ABC system (EC 3.6.3.5), no gene assigned.
- ATP [cytosol] + H2O [cytosol] + Co2+ [extracellular space] -> ADP [cytosol] + Co2+ [cytosol] + H+ [cytosol] + Phosphate [cytosol]. Cobalt transport via ABC system, encoded by WP_011387525.1 and WP_011387527.1 and WP_013447950.1.
- Co2+ [cytosol] <-> Co2+ [extracellular space]. Cobalt (Co+2) transport via diffusion (extracellular to cytoplasm), no gene assigned.